Pathway: Terpenoid backbone biosynthesis - Blochmannia endosymbiont of Colobopsis nipponica
KEGG pathway bec00900
Organism: Blochmannia endosymbiont of Colobopsis nipponica (Prokaryotes > Bacteria > Enterobacteria > Blochmanniella)
Genes are placed on KEGG's reference pathway by orthology. The organism may not use every step.
Class: Metabolism > Metabolism of terpenoids and polyketides

Terpenoids, also known as isoprenoids, are a large class of natural products consisting of isoprene (C5) units. There are two biosynthetic pathways, the mevalonate pathway and the non-mevalonate pathway or the MEP/DOXP pathway, for the terpenoid building blocks: isopentenyl diphosphate (IPP) and dimethylallyl diphosphate (DMAPP). The action of prenyltransferases then generates higher-order building blocks: geranyl diphosphate (GPP), farsenyl diphosphate (FPP), and geranylgeranyl diphosphate (GGPP), which are the precursors of monoterpenoids (C10), sesquiterpenoids (C15), and diterpenoids (C20), respectively. Condensation of these building blocks gives rise to the precursors of sterols (C30) and carotenoids (C40). The MEP/DOXP pathway is absent in higher animals and fungi, but in green plants the MEP/DOXP and mevalonate pathways co-exist in separate cellular compartments. The MEP/DOXP pathway, operating in the plastids, is responsible for the formation of essential oil monoterpenes and linalyl acetate, some sesquiterpenes, diterpenes, and carotenoids and phytol. The mevalonate pathway, operating in the cytosol, gives rise to triterpenes, sterols, and most sesquiterpenes.

[C5 isoprenoid biosynthesis, non-mevalonate pathway (module M00096, partly present)]
1. D-Glyceraldehyde 3-phosphate + Pyruvate <=> 1-Deoxy-D-xylulose 5-phosphate. Pyruvate + D-Glyceraldehyde 3-phosphate <=> 1-Deoxy-D-xylulose 5-phosphate + CO2 (R05636, EC 2.2.1.7). Catalysed by 1-deoxy-D-xylulose-5-phosphate synthase: dxs (GN160_01020).
2. 1-Deoxy-D-xylulose 5-phosphate => 2-C-Methyl-D-erythritol 4-phosphate. 2-C-Methyl-D-erythritol 4-phosphate + NADP+ <=> 1-Deoxy-D-xylulose 5-phosphate + NADPH + H+ (R05688, EC 1.1.1.267). Catalysed by 1-deoxy-D-xylulose-5-phosphate reductoisomerase: ispC (GN160_00855).
3. 2-C-Methyl-D-erythritol 4-phosphate => 4-(Cytidine 5'-diphospho)-2-C-methyl-D-erythritol. 2-C-Methyl-D-erythritol 4-phosphate + CTP <=> 4-(Cytidine 5'-diphospho)-2-C-methyl-D-erythritol + Diphosphate (R05633, EC 2.7.7.60). Catalysed by 2-C-methyl-D-erythritol 4-phosphate cytidylyltransferase: ispD (GN160_01375).
4. 4-(Cytidine 5'-diphospho)-2-C-methyl-D-erythritol => 2-Phospho-4-(cytidine 5'-diphospho)-2-C-methyl-D-erythritol. 4-(Cytidine 5'-diphospho)-2-C-methyl-D-erythritol + ATP <=> 2-Phospho-4-(cytidine 5'-diphospho)-2-C-methyl-D-erythritol + ADP (R05634, EC 2.7.1.148). Catalysed by 4-diphosphocytidyl-2-C-methyl-D-erythritol kinase: ispE (GN160_00495).
5. 2-Phospho-4-(cytidine 5'-diphospho)-2-C-methyl-D-erythritol => 2-C-Methyl-D-erythritol 2,4-cyclodiphosphate. 2-Phospho-4-(cytidine 5'-diphospho)-2-C-methyl-D-erythritol <=> 2-C-Methyl-D-erythritol 2,4-cyclodiphosphate + CMP (R05637, EC 4.6.1.12). Catalysed by 2-C-methyl-D-erythritol 2,4-cyclodiphosphate synthase: ispF (GN160_01370).
6. 2-C-Methyl-D-erythritol 2,4-cyclodiphosphate => 1-Hydroxy-2-methyl-2-butenyl 4-diphosphate. 2-C-Methyl-D-erythritol 2,4-cyclodiphosphate + 2 Reduced ferredoxin <=> 1-Hydroxy-2-methyl-2-butenyl 4-diphosphate + H2O + 2 Oxidized ferredoxin (R08689, EC 1.17.7.1). Catalysed by (E)-4-hydroxy-3-methylbut-2-enyl-diphosphate synthase: ispG (GN160_02855). Alternatively: 1-Hydroxy-2-methyl-2-butenyl 4-diphosphate + H2O + Oxidized flavodoxin <=> 2-C-Methyl-D-erythritol 2,4-cyclodiphosphate + Reduced flavodoxin (R10859, EC 1.17.7.3). Catalysed by (E)-4-hydroxy-3-methylbut-2-enyl-diphosphate synthase: ispG.
7. 1-Hydroxy-2-methyl-2-butenyl 4-diphosphate => Isopentenyl diphosphate. 1-Hydroxy-2-methyl-2-butenyl 4-diphosphate + 2 Reduced ferredoxin + 2 H+ <=> Isopentenyl diphosphate + 2 Oxidized ferredoxin + H2O (R05884, EC 1.17.7.4). Catalysed by 4-hydroxy-3-methylbut-2-en-1-yl diphosphate reductase: ispH (GN160_01610).
8. Isopentenyl diphosphate <=> Dimethylallyl diphosphate. Reaction R01123. No gene is listed for this step.

[Further reactions]
  trans-Anhydromevalonate 5-phosphate => Isopentenyl phosphate. trans-Anhydromevalonate 5-phosphate <=> Isopentenyl phosphate + CO2 (R12895, EC 4.1.1.126). Catalysed by flavin prenyltransferase: GN160_00365.
  1-Hydroxy-2-methyl-2-butenyl 4-diphosphate => Dimethylallyl diphosphate. Dimethylallyl diphosphate + 2 Oxidized ferredoxin + H2O <=> 1-Hydroxy-2-methyl-2-butenyl 4-diphosphate + 2 Reduced ferredoxin + 2 H+ (R08210, EC 1.17.7.4). Catalysed by 4-hydroxy-3-methylbut-2-en-1-yl diphosphate reductase: ispH.
  trans,trans-Farnesyl diphosphate => di-trans,poly-cis-Undecaprenyl diphosphate. trans,trans-Farnesyl diphosphate + 8 Isopentenyl diphosphate <=> di-trans,poly-cis-Undecaprenyl diphosphate + 8 Diphosphate (R06447, EC 2.5.1.31). Catalysed by undecaprenyl diphosphate synthase: uppS (GN160_00850).
  trans,trans-Farnesyl diphosphate => all-trans-Octaprenyl diphosphate. trans,trans-Farnesyl diphosphate + 5 Isopentenyl diphosphate <=> all-trans-Octaprenyl diphosphate + 5 Diphosphate (R09248, EC 2.5.1.90). Catalysed by octaprenyl-diphosphate synthase: ispB (GN160_01750).

[Compounds on the reference map, across all species]
Pyruvate; Acetyl-CoA; D-Glyceraldehyde 3-phosphate; Isopentenyl diphosphate; Dimethylallyl diphosphate; Acetoacetyl-CoA; Geranyl diphosphate; Geranylgeranyl diphosphate; (S)-3-Hydroxy-3-methylglutaryl-CoA; (R)-Mevalonate; trans,trans-Farnesyl diphosphate; (R)-5-Phosphomevalonate; (2E,6E)-Farnesol; (R)-5-Diphosphomevalonate; all-trans-Hexaprenyl diphosphate; cis-1,4-Polyisoprene; 2-trans,6-trans-Farnesal; all-trans-Nonaprenyl diphosphate; all-trans-Octaprenyl diphosphate; all-trans-Heptaprenyl diphosphate; all-trans-Pentaprenyl diphosphate; Protein C-terminal S-farnesyl-L-cysteine; di-trans,poly-cis-Undecaprenyl diphosphate; Protein C-terminal S-farnesyl-L-cysteine methyl ester; Phytyl diphosphate; ditrans,polycis-Polyprenyl diphosphate; Polyprenol; 2-C-Methyl-D-erythritol 4-phosphate; 4-(Cytidine 5'-diphospho)-2-C-methyl-D-erythritol; 2-Phospho-4-(cytidine 5'-diphospho)-2-C-methyl-D-erythritol; 1-Deoxy-D-xylulose 5-phosphate; 2-C-Methyl-D-erythritol 2,4-cyclodiphosphate; 1-Hydroxy-2-methyl-2-butenyl 4-diphosphate; Isoprene; 2-cis,6-trans-Farnesyl diphosphate; all-trans-Decaprenyl diphosphate; trans,octacis-Decaprenyl diphosphate; Farnesylcysteine; 2-cis,6-cis-Farnesyl diphosphate; tritrans,heptacis-Undecaprenyl diphosphate; trans,polycis-Polyprenyl diphosphate; S-Farnesyl protein; trans,trans-Farnesyl phosphate; Isopentenyl phosphate; (R)-Mevalonate 3-phosphate; (R)-Mevalonate 3,5-bisphosphate; trans-Anhydromevalonate 5-phosphate

[Related pathways]
  Glycolysis / Gluconeogenesis; Ubiquinone and other terpenoid-quinone biosynthesis; Cysteine and methionine metabolism
